Galactose metabolism in Aeromonas bestiarum
Subsystem of Aeromonas_bestiarum_S23_bc23__testmultiplegenomes_RAST_fbamodel_SEED_model (TheMEMOLab/SalmonMicrobialGenomeAtlas_SMGA), a genome-scale metabolic model of Aeromonas bestiarum. It holds 9 reactions and 14 genes.
The model file names no subsystems; reactions are grouped by the subsystem or pathway that their identifiers have in BiGG, VMH, KEGG or MetaCyc, so a group may be only a fragment of its pathway.

- ATP + D-Tagatose 6-phosphate ⇌ ADP + H+ + D-Tagatose 1,6-biphosphate in the cytosol_0. ATP:D-tagatose-6-phosphate 1-phosphotransferase (EC 2.7.1.11, 2.7.1.144, 2.7.1.56), encoded by Aeromonas_bestiarum_S23_bc23__testmultiplegenomes.RAST.CDS.1283.
- D-Tagatose 1,6-biphosphate ⇌ Glycerone-phosphate + Glyceraldehyde3-phosphate in the cytosol_0. D tagatose 1 6 bisphosphate D glyceraldehyde 3 phosphate lyase glycerone phosphate forming (EC 4.1.2.40), encoded by Aeromonas_bestiarum_S23_bc23__testmultiplegenomes.RAST.CDS.2913 or Aeromonas_bestiarum_S23_bc23__testmultiplegenomes.RAST.CDS.2906.
- UDP-glucose ⇌ UDP-galactose in the cytosol_0. UDPglucose 4-epimerase (EC 5.1.3.2), encoded by Aeromonas_bestiarum_S23_bc23__testmultiplegenomes.RAST.CDS.2572 or Aeromonas_bestiarum_S23_bc23__testmultiplegenomes.RAST.CDS.3899 or Aeromonas_bestiarum_S23_bc23__testmultiplegenomes.RAST.CDS.646.
- UDP-glucose + D-Galactose 1-phosphate ⇌ UDP-galactose + Glucose-1-phosphate in the cytosol_0. UDPglucose:alpha-D-galactose-1-phosphate uridylyltransferase (EC 2.7.7.12), encoded by Aeromonas_bestiarum_S23_bc23__testmultiplegenomes.RAST.CDS.3897 or Aeromonas_bestiarum_S23_bc23__testmultiplegenomes.RAST.CDS.3898.
- H2O + Sucrose → D-Glucose + D-Fructose in the cytosol_0. sucrose glucohydrolase (EC 3.2.1.10, 3.2.1.20, 3.2.1.48), encoded by Aeromonas_bestiarum_S23_bc23__testmultiplegenomes.RAST.CDS.555.
- Dulcose + Protein N-pros-phosphohistidine ⇌ Galactitol 1-phosphate + Protein histidine in the cytosol_0. Protein-N(pai)-phosphohistidine:sugar N(pai)-phosphotransferase (EC 2.7.1.69), encoded by Aeromonas_bestiarum_S23_bc23__testmultiplegenomes.RAST.CDS.3583 or Aeromonas_bestiarum_S23_bc23__testmultiplegenomes.RAST.CDS.3582.
- H2O + N-Acetyl-D-galactosamine 6-phosphate ⇌ Acetate + D-Galactosamine 6-phosphate in the cytosol_0. N-Acetyl-D-galactosamine 6-phosphate amidohydrolase (EC 3.5.1.25), encoded by Aeromonas_bestiarum_S23_bc23__testmultiplegenomes.RAST.CDS.2075 or Aeromonas_bestiarum_S23_bc23__testmultiplegenomes.RAST.CDS.2912.
- ATP + Galactose → ADP + H+ + D-Galactose 1-phosphate in the cytosol_0. ATP:D-galactose 1-phosphotransferase (EC 2.7.1.6), encoded by Aeromonas_bestiarum_S23_bc23__testmultiplegenomes.RAST.CDS.3895.
- UTP + D-Galactose 1-phosphate → PPi + UDP-galactose in the cytosol_0. UTP alpha D galactose 1 phosphate uridylyltransferase (EC 2.7.7.10), encoded by Aeromonas_bestiarum_S23_bc23__testmultiplegenomes.RAST.CDS.3897 or Aeromonas_bestiarum_S23_bc23__testmultiplegenomes.RAST.CDS.3898.